Organism: Rhinopithecus bieti. Proteins placed by automatic annotation (unreviewed entries).

Member: gluconokinase (EC 2.7.1.12). Genes: ENSRBIG00000044062.1 (A0A2K6N097)
  D-gluconate + ATP = 6-phospho-D-gluconate + ADP + H(+) [RHEA:19433]

Pathway: D-gluconate degradation (carbohydrate acid metabolism) in Rhinopithecus bieti.
